Pathway: Ubiquinone and other terpenoid-quinone biosynthesis - Solibacillus sp. R5-41
KEGG pathway sob00130
Organism: Solibacillus sp. R5-41 (Prokaryotes > Bacteria > Bacilli > Solibacillus)
Projected from a reference pathway through KEGG orthologs, so not all of it need apply to this organism.
Class: Metabolism > Metabolism of cofactors and vitamins

Ubiquinone (UQ), also called coenzyme Q, and plastoquinone (PQ) are electron carriers in oxidative phosphorylation and photosynthesis, respectively. The quinoid nucleus of ubiquinone is derived from the shikimate pathway; 4-hydroxybenzoate is directly formed from chorismate in bacteria, while it can be formed from either chorismate or tyrosine in yeast. The following biosynthesis of terpenoid moiety involves reactions of prenylation, decarboxylation, and three hydroxylations alternating with three methylations. The order of these reactions are somewhat different between bacteria and yeast. Phylloquinone (vitamin K1), menaquinone (vitamin K2), and tocopherol (vitamin E) are fat-soluble vitamins. Phylloquinone is a compound present in all photosynthetic plants serving as a cofactor for photosystem I-mediated electron transport. Menaquinone is an obligatory component of the electron-transfer pathway in bacteria.

## Menaquinone biosynthesis, chorismate (+ polyprenyl-PP) => menaquinol (module M00116, partly present)
Step 1: Chorismate <=> Isochorismate (R01717, EC 5.4.4.2). Catalysed by menaquinone-specific isochorismate synthase: CSE16_16475.
Step 2: Isochorismate => 2-Succinyl-5-enolpyruvyl-6-hydroxy-3-cyclohexene-1-carboxylate. Isochorismate + 2-Oxoglutarate <=> 2-Succinyl-5-enolpyruvyl-6-hydroxy-3-cyclohexene-1-carboxylate + CO2 (R08165, EC 2.2.1.9). Catalysed by 2-succinyl-5-enolpyruvyl-6-hydroxy-3-cyclohexene-1-carboxylate synthase: CSE16_16470.
Step 3: 2-Succinyl-5-enolpyruvyl-6-hydroxy-3-cyclohexene-1-carboxylate => (1R,6R)-6-Hydroxy-2-succinylcyclohexa-2,4-diene-1-carboxylate. 2-Succinyl-5-enolpyruvyl-6-hydroxy-3-cyclohexene-1-carboxylate <=> (1R,6R)-6-Hydroxy-2-succinylcyclohexa-2,4-diene-1-carboxylate + Pyruvate (R08166, EC 4.2.99.20). Catalysed by 2-succinyl-6-hydroxy-2,4-cyclohexadiene-1-carboxylate synthase: menH (CSE16_16465).
Step 4: (1R,6R)-6-Hydroxy-2-succinylcyclohexa-2,4-diene-1-carboxylate => 2-Succinylbenzoate. 2-Succinylbenzoate + H2O <=> (1R,6R)-6-Hydroxy-2-succinylcyclohexa-2,4-diene-1-carboxylate (R04031, EC 4.2.1.113). Catalysed by o-succinylbenzoate synthase: menC (CSE16_07090), menC (CSE16_19875).
Step 5: 2-Succinylbenzoate => 2-Succinylbenzoyl-CoA. ATP + 2-Succinylbenzoate + CoA <=> AMP + Diphosphate + 2-Succinylbenzoyl-CoA (R04030, EC 6.2.1.26). Catalysed by o-succinylbenzoate---CoA ligase: menE (CSE16_16455).
Step 6: 2-Succinylbenzoyl-CoA <=> 1,4-Dihydroxy-2-naphthoyl-CoA. 2-Succinylbenzoyl-CoA <=> 1,4-Dihydroxy-2-naphthoyl-CoA + H2O (R07263, EC 4.1.3.36). Catalysed by naphthoate synthase: CSE16_16460.
Step 7: 1,4-Dihydroxy-2-naphthoyl-CoA => 1,4-Dihydroxy-2-naphthoate. Reaction R07262. No gene is listed for this step.
Step 8: 1,4-Dihydroxy-2-naphthoate + all-trans-Polyprenyl diphosphate => Demethylmenaquinol. all-trans-Polyprenyl diphosphate + 1,4-Dihydroxy-2-naphthoate <=> Demethylmenaquinol + Diphosphate + CO2 (R10757, EC 2.5.1.74). Catalysed by 1,4-dihydroxy-2-naphthoate polyprenyltransferase: CSE16_13600, CSE16_16480.
Step 9: Demethylmenaquinol => Menaquinol. Demethylmenaquinol + S-Adenosyl-L-methionine <=> Menaquinol + S-Adenosyl-L-homocysteine (R09736, EC 2.1.1.163). Catalysed by demethylmenaquinone methyltransferase / 2-methoxy-6-polyprenyl-1,4-benzoquinol methylase: CSE16_05900.

## Further reactions
- 2-Methoxy-6-all-trans-polyprenyl-1,4-benzoquinol => 5-Methoxy-2-methyl-3-(all-trans-polyprenyl)benzene-1,4-diol. S-Adenosyl-L-methionine + 2-Methoxy-6-all-trans-polyprenyl-1,4-benzoquinol <=> S-Adenosyl-L-homocysteine + 5-Methoxy-2-methyl-3-(all-trans-polyprenyl)benzene-1,4-diol (R09737, EC 2.1.1.201). Catalysed by demethylmenaquinone methyltransferase / 2-methoxy-6-polyprenyl-1,4-benzoquinol methylase: CSE16_05900.
- Phylloquinone => Phylloquinol. Phylloquinone + NADH + H+ <=> Phylloquinol + NAD+ (R03816, EC 1.6.5.2). Catalysed by NAD(P)H dehydrogenase (quinone): CSE16_18835.
- Menaquinone => Menaquinol. Menaquinone + H+ + NADH <=> Menaquinol + NAD+ (R02964, EC 1.6.5.2). Catalysed by NAD(P)H dehydrogenase (quinone): CSE16_18835.
- 2-Polyprenyl-6-methoxy-1,4-benzoquinone + S-Adenosyl-L-methionine <=> 2-Polyprenyl-3-methyl-6-methoxy-1,4-benzoquinone + S-Adenosyl-L-homocysteine (R08774). Catalysed by demethylmenaquinone methyltransferase / 2-methoxy-6-polyprenyl-1,4-benzoquinol methylase: CSE16_05900.

## Compounds on the reference map, across all species
L-Tyrosine; 4-Hydroxybenzoate; p-Coumaroyl-CoA; Chorismate; Geranyl diphosphate; Geranylgeranyl diphosphate; Ubiquinol; trans-Cinnamate; Homogentisate; 4-Coumarate; Menaquinone; Isochorismate; 3-(4-Hydroxyphenyl)pyruvate; Phylloquinone; alpha-Tocopherol; gamma-Tocopherol; 2-Succinylbenzoate; 4-Hydroxybenzoyl-CoA; 2-Succinylbenzoyl-CoA; Phylloquinol; 1,4-Dihydroxy-2-naphthoate; (R)-3-(4-Hydroxyphenyl)lactate; 4-(beta-D-Glucosyloxy)benzoate; all-trans-Nonaprenyl diphosphate; Phytyl diphosphate; 2-Polyprenylphenol; (1R,6R)-6-Hydroxy-2-succinylcyclohexa-2,4-diene-1-carboxylate; Menaquinol; all-trans-Polyprenyl diphosphate; 4-Hydroxy-3-polyprenylbenzoate; Vitamin K1 epoxide; Spirodilactone; Geranylhydroquinone; 2-Phytyl-1,4-naphthoquinone; delta-Tocopherol; beta-Tocopherol; alpha-Tocotrienol; beta-Tocotrienol; gamma-Tocotrienol; delta-Tocotrienol; 1,4-Dihydroxy-2-naphthoyl-CoA; 2-Methyl-6-phytylquinol; 2,3-Dimethyl-5-phytylquinol; 2-Succinyl-5-enolpyruvyl-6-hydroxy-3-cyclohexene-1-carboxylate; Plastoquinol-9; Futalosine; Dehypoxanthine futalosine; Cyclic dehypoxanthine futalosine; 1,4-Dihydroxy-6-naphthoate; Shikonin; 2-Polyprenyl-6-hydroxyphenol; 2-Polyprenyl-6-methoxyphenol; 3,4-Dihydroxy-5-polyprenylbenzoate; 3-Methoxy-4-hydroxy-5-polyprenylbenzoate; 2-Methyl-6-solanyl-1,4-benzoquinol; Geranyl-hydroxybenzoate; 3''-Hydroxy-geranylhydroquinone; Deoxyshikonin; Dihydroechinofuran; Dihydroshikonofuran; Demethylmenaquinol; 2-Methoxy-6-all-trans-polyprenyl-1,4-benzoquinol; 5-Methoxy-2-methyl-3-(all-trans-polyprenyl)benzene-1,4-diol; 2,3-Epoxymenaquinone; 6-Geranylgeranyl-2-methylbenzene-1,4-diol; 6-Geranylgeranyl-2,3-dimethylbenzene-1,4-diol; 3-[(1-Carboxyvinyl)oxy]benzoate; 6-Amino-6-deoxyfutalosine; Demethylphylloquinol; 3-Demethylubiquinol; 2-Carboxy-1,4-naphthoquinone

## Related pathways
- Oxidative phosphorylation; Phenylalanine, tyrosine and tryptophan biosynthesis; Terpenoid backbone biosynthesis
